One subsystem of Gut microbiome atlas model msp_0615, a genome-scale metabolic model of unclassified Oscillospiraceae (metagenomic species pangenome msp_0615): 6 reactions.
The model file names no subsystems; reactions are grouped by the subsystem or pathway that their identifiers have in BiGG, VMH, KEGG or MetaCyc, so a group may be only a fragment of its pathway.

reaction | equation | compartment | EC | gene rule | PMID
ATP:pyridoxal 5'-phosphotransferase | ATP + Pyridoxal => ADP + Pyridoxal phosphate | cytosol | 2.7.1.35 | - | -
Pyridoxine:NADP+ 4-oxidoreductase | NADPH + H+ + Pyridoxal => NADP + Pyridoxol | cytosol | 1.1.1.65 | - | -
ATP:pyridoxal 5'-phosphotransferase | ATP + Pyridoxol => ADP + Pyridoxine phosphate | cytosol | 2.7.1.35 | - | -
ATP:pyridoxal 5'-phosphotransferase | ATP + PM => ADP + Pyridoxamine phosphate | cytosol | 2.7.1.35 | - | -
O-Phospho-4-hydroxy-L-threonine:2-oxoglutarate aminotransferase | 2-Oxoglutarate + 4-(Phosphonooxy)-threonine <=> L-Glutamate + 2-Oxo-3-hydroxy-4-phosphobutanoate | cytosol | 2.6.1.52 | - | -
O-Phospho-4-hydroxy-L-threonine phospho-lyase (adding water) | H2O + 4-(Phosphonooxy)-threonine => Phosphate + H+ + 4-Hydroxy-L-threonine | cytosol | 4.2.3.1 | - | -

Subsystem: Vitamin B6 metabolism